A KEGG organism pathway
Organism: Agromyces intestinalis (Prokaryotes > Bacteria > Actinomycetota > Agromyces)
The steps and any description are KEGG's general ones. This genome's genes are matched to them by orthology.
Only part of this genome's gene assignments is listed here.

## Reactions
- 3-Oxoadipyl-CoA => Succinyl-CoA + Acetyl-CoA. Succinyl-CoA + Acetyl-CoA <=> CoA + 3-Oxoadipyl-CoA (R00829, EC 2.3.1.16). Catalysed by acetyl-CoA acyltransferase: FLP10_03750.
- 3-Oxopimeloyl-CoA => Glutaryl-CoA. 3-Oxopimeloyl-CoA + CoA <=> Glutaryl-CoA + Acetyl-CoA (R05586, EC 2.3.1.16). Catalysed by acetyl-CoA acyltransferase: FLP10_03750.
- Glutaryl-CoA => Crotonoyl-CoA. Glutaryl-CoA + Electron-transferring flavoprotein <=> Crotonoyl-CoA + Reduced electron-transferring flavoprotein + CO2 (R02488, EC 1.3.8.6). Catalysed by glutaryl-CoA dehydrogenase: FLP10_05975.
- Acetoacetyl-CoA => Acetyl-CoA. 2 Acetyl-CoA <=> CoA + Acetoacetyl-CoA (R00238, EC 2.3.1.16). Catalysed by acetyl-CoA acyltransferase: FLP10_03750.

The pathway described above: Benzoate degradation - Agromyces intestinalis
KEGG pathway ail00362
Class: Metabolism > Xenobiotics biodegradation and metabolism
